Organism: Paraburkholderia acidisoli. Proteins placed by automatic annotation (unreviewed entries).

Sub-pathway: CDP-diacylglycerol from sn-glycerol 3-phosphate
Step 3 of 3: phosphatidate cytidylyltransferase (EC 2.7.7.41). Genes: FAZ98_06200 (A0A7Z2GGG4)
  a 1,2-diacyl-sn-glycero-3-phosphate + CTP + H(+) = a CDP-1,2-diacyl-sn-glycerol + diphosphate [RHEA:16229]

Pathway: CDP-diacylglycerol biosynthesis (phospholipid metabolism) in Paraburkholderia acidisoli.
